Heme O biosynthesis in Mangrovibacter plantisponsor

Class: Porphyrin-containing compound metabolism. Proteins placed by automatic annotation (unreviewed entries).

Sub-pathway: heme O from protoheme
Step 1 of 1: heme o synthase (EC 2.5.1.141). Genes: cyoE (DES37_107311, A0A317PZY0)
  heme b + (2E,6E)-farnesyl diphosphate + H2O = Fe(II)-heme o + diphosphate [RHEA:28070]
